DTTP biosynthesis in Panacibacter ginsenosidivorans

Class: Pyrimidine metabolism. Proteins placed by automatic annotation (unreviewed entries).

Member: thymidylate synthase (EC 2.1.1.45). Genes: thyA (FRZ67_08435, A0A5B8V8Z7), thyA (FRZ67_21430, A0A5B8VE30)
  dUMP + (6R)-5,10-methylene-5,6,7,8-tetrahydrofolate = 7,8-dihydrofolate + dTMP [RHEA:12104]
